Organism: Magnolia biondii
Source: MapMan bin assignment (PLAZA 5.0)

Genes assigned to this bin (2):
- MBI01_g41482_MAGBIO
- MBI04_g19382_MAGBIO

MapMan bin: Cell cycle organisation > mitosis and meiosis > chromosome segregation > microtubule destabilizing motor protein (Kinesin-13)
Identifier: 13.3.2.4
Parent bin: Cell cycle organisation > mitosis and meiosis > chromosome segregation
